Organism: Cohnella fermenti. Proteins placed by automatic annotation (unreviewed entries).

Sub-pathway: dimethylallyl diphosphate from (2E)-4-hydroxy-3-methylbutenyl diphosphate
Step 1 of 1: 4-hydroxy-3-methylbut-2-enyl diphosphate reductase (EC 1.17.7.4). Genes: ispH (E6C55_30675, A0A4S4BGV4)
  dimethylallyl diphosphate + 2 oxidized [2Fe-2S]-[ferredoxin] + H2O = (2E)-4-hydroxy-3-methylbut-2-enyl diphosphate + 2 reduced [2Fe-2S]-[ferredoxin] + 2 H(+) [RHEA:24825]
  isopentenyl diphosphate + 2 oxidized [2Fe-2S]-[ferredoxin] + H2O = (2E)-4-hydroxy-3-methylbut-2-enyl diphosphate + 2 reduced [2Fe-2S]-[ferredoxin] + 2 H(+) [RHEA:24488]

Pathway: dimethylallyl diphosphate biosynthesis (isoprenoid biosynthesis) in Cohnella fermenti.
